D-alanine biosynthesis in Komagataeibacter melaceti

Class: Amino-acid biosynthesis. Proteins placed by automatic annotation (unreviewed entries).

Sub-pathway: D-alanine from L-alanine
Step 1 of 1: alanine racemase (EC 5.1.1.1). Genes: alr (DY926_14425, A0A371YXB1)
  L-alanine = D-alanine [RHEA:20249]
